A KEGG organism pathway
Organism: Photorhabdus akhurstii (Prokaryotes > Bacteria > Enterobacteria > Photorhabdus)
Genes are placed on KEGG's reference pathway by orthology. The organism may not use every step.

## Reactions
- sn-Glycerol 3-phosphate => 1-Acyl-sn-glycerol 3-phosphate. sn-Glycerol 3-phosphate + Acyl-CoA <=> 1-Acyl-sn-glycerol 3-phosphate + CoA (R00851, EC 2.3.1.15). Catalysed by glycerol-3-phosphate O-acyltransferase: B0X70_02505.
- 1-Acyl-sn-glycerol 3-phosphate => Phosphatidate. Phosphatidate + CoA <=> 1-Acyl-sn-glycerol 3-phosphate + Acyl-CoA (R02241, EC 2.3.1.51). Catalysed by 1-acyl-sn-glycerol-3-phosphate acyltransferase: B0X70_19760.
- Glycerol => sn-Glycerol 3-phosphate. ATP + Glycerol <=> ADP + sn-Glycerol 3-phosphate (R00847, EC 2.7.1.30). Catalysed by glycerol kinase: B0X70_24180.
- Acyl phosphate + sn-Glycerol 3-phosphate => 1-Acyl-sn-glycerol 3-phosphate. Acyl phosphate + sn-Glycerol 3-phosphate <=> 1-Acyl-sn-glycerol 3-phosphate + Orthophosphate (R12241, EC 2.3.1.275). Catalysed by acyl phosphate:glycerol-3-phosphate acyltransferase: B0X70_19900.
- 1,2-Diacyl-sn-glycerol => Phosphatidate. ATP + 1,2-Diacyl-sn-glycerol <=> ADP + Phosphatidate (R02240, EC 2.7.1.107). Catalysed by diacylglycerol kinase (ATP): B0X70_02510.
- Glycerol <=> Glycerone. Glycerol + NAD+ <=> Glycerone + NADH + H+ (R01034, EC 1.1.1.6). Catalysed by glycerol dehydrogenase: gldA (B0X70_20905).
- D-Glyceraldehyde <=> D-Glycerate. D-Glyceraldehyde + NAD+ + H2O <=> D-Glycerate + NADH + H+ (R01752, EC 1.2.1.3). Catalysed by aldehyde dehydrogenase (NAD+): B0X70_18620.
- D-Glycerate => 2-Phospho-D-glycerate. D-Glycerate + ATP <=> 2-Phospho-D-glycerate + ADP (R08572, EC 2.7.1.165). Catalysed by glycerate 2-kinase: B0X70_20820.
- Acyl-[acyl-carrier protein] => Acyl phosphate. Acyl-[acyl-carrier protein] + Orthophosphate <=> Acyl phosphate + Acyl-carrier protein (R12240, EC 2.3.1.274). Catalysed by phosphate acyltransferase: B0X70_14490.

This pathway is Glycerolipid metabolism - Photorhabdus akhurstii.
KEGG pathway pakh00561
Class: Metabolism > Lipid metabolism
